Vitamin B2 metabolism in Citrobacter youngae ATCC 29220
Subsystem of AGORA2 Citrobacter youngae ATCC 29220, a genome-scale metabolic model of Citrobacter youngae ATCC 29220, version 2.01. It holds 15 reactions and 15 genes.

1. 3,4-Dihydroxy-2-butanone-4-phosphate synthase (DB4PS), EC 4.1.99.12
   D-ribulose 5-phosphate(2-) -> 3,4-dihydroxy-2-butanone 4-phosphate + Formate + proton  (cytosol)
   Genes: 500640.5.3705_6.peg
   MetaNetX MNXR26412

2. riboflavin synthase (RBFSa), EC 2.5.1.9
   4-(1-D-Ribitylamino)-5-aminouracil + 3,4-dihydroxy-2-butanone 4-phosphate -> 6,7-Dimethyl-8-(1-D-ribityl)lumazine + 2 Water + hydrogenphosphate  (cytosol)
   Genes: 500640.5.2944_8.peg
   MetaNetX MNXR82301

3. riboflavin synthase (RBFSb), EC 2.5.1.9
   2 6,7-Dimethyl-8-(1-D-ribityl)lumazine -> 4-(1-D-Ribitylamino)-5-aminouracil + Riboflavin  (cytosol)
   Genes: 500640.5.1433_10.peg
   MetaNetX MNXR84099

4. Riboflavin Kinase (RBFK), EC 2.7.1.26
   ATP + Riboflavin -> ADP + FMN + proton  (cytosol)
   Genes: 500640.5.824_17_19.peg
   KEGG R00549; MetaNetX MNXR103429

5. FMN Adenylyltransferase (FMNAT), EC 2.7.7.2
   ATP + FMN + proton -> Flavin adenine dinucleotide oxidized + Diphosphate  (cytosol)
   Genes: 500640.5.824_17_19.peg
   Rhea 17240; KEGG R00161; MetaNetX MNXR95501

6. FMN reductase (FMNRx), EC 1.5.1.29
   FMN + proton + Nicotinamide adenine dinucleotide - reduced -> Reduced FMN + Nicotinamide adenine dinucleotide  (cytosol)
   Genes: 500640.5.peg.3439
   MetaNetX MNXR69003

7. FMN reductase (FMNRx2), EC 1.5.1.29
   FMN + proton + Nicotinamide adenine dinucleotide phosphate - reduced -> Reduced FMN + Nicotinamide adenine dinucleotide phosphate  (cytosol)
   Genes: 500640.5.peg.3363 or 500640.5.peg.3439
   MetaNetX MNXR68997

8. diaminohydroxyphosphoribosylaminopryrimidine deaminase (25drapp) (DHPPDA2), EC 3.5.4.26
   2,5-Diamino-6-(ribosylamino)-4-(3H)-pyrimidinone 5-phosphate + Water + proton -> 5-Amino-6-(5-phosphoribosylamino)uracil + Ammonium  (cytosol)
   Genes: 500640.5.2943_2_5.peg

9. 5-amino-6-(5-phosphoribosylamino)uracil reductase (APRAUR), EC 1.1.1.193
   5-Amino-6-(5-phosphoribosylamino)uracil + proton + Nicotinamide adenine dinucleotide phosphate - reduced -> 5-Amino-6-(5-phosphoribitylamino)uracil + Nicotinamide adenine dinucleotide phosphate  (cytosol)
   Genes: 500640.5.2943_2_5.peg
   MetaNetX MNXR745

10. pyrimidine phosphatase (PMDPHT), EC 3.1.3.-
   5-Amino-6-(5-phosphoribitylamino)uracil + Water -> 4-(1-D-Ribitylamino)-5-aminouracil + hydrogenphosphate  (cytosol)
   MetaNetX MNXR4352

11. Ferroxidase (FERO), EC 1.16.3.1
   4 Fe2+ + 4 proton + O2 -> 4 Fe3+ + 2 Water  (cytosol)
   Genes: 500640.5.peg.3317
   MetaNetX MNXR2250

12. GTP cyclohydrolase II (GTPCII), EC 3.5.4.25
   GTP + 3 Water -> 2,5-Diamino-6-hydroxy-4-(5-phosphoribosylamino)-pyrimidine + Formate + 2 proton + Diphosphate  (cytosol)
   Genes: 500640.5.1787.peg
   MetaNetX MNXR2835

13. diaminohydroxyphosphoribosylaminopyrimidine deaminase (DHPPDA), EC 3.5.4.26
   2,5-Diamino-6-hydroxy-4-(5-phosphoribosylamino)-pyrimidine + Water + proton -> 5-Amino-6-(5-phosphoribosylamino)uracil + Ammonium  (cytosol)
   Genes: 500640.5.peg.2943
   MetaNetX MNXR82287

14. GTP diphosphokinase (GTPDPK), EC 2.7.6.5
   ATP + GTP -> AMP + Guanosine 3-diphosphate 5-triphosphate + proton  (cytosol)
   Genes: 500640.5.peg.149 or 500640.5.peg.4189
   MetaNetX MNXR69192

15. 5-Nucleotidase (dTMP) (NTD5_a), EC 3.1.3.35, 3.1.3.5, 3.1.3.89
   Water + NMN -> hydrogenphosphate + N-Ribosylnicotinamide  (cytosol)
   Genes: 500640.5.peg.3017 or 500640.5.peg.4423 or 500640.5.peg.4604
   MetaNetX MNXR15016